Pathway: Bacterial chemotaxis - Ectopseudomonas chengduensis
KEGG pathway pche02030
Organism: Ectopseudomonas chengduensis (Prokaryotes > Bacteria > other Gammaproteobacteria > Ectopseudomonas)
Projected from a reference pathway through KEGG orthologs, so not all of it need apply to this organism.
Class: Cellular Processes > Cell motility

Chemotaxis is the process by which cells sense chemical gradients in their environment and then move towards more favorable conditions. In chemotaxis, events at the receptors control autophosphorylation of the CheA histidine kinase, and the phosphohistidine is the substrate for the response regulator CheY, which catalyzes the transfer of the phosphoryl group to a conserved aspartate. The resulting CheY-P can interact with the switch mechanism in the motor. This interaction causes a change in behavior, such as in direction or speed of rotation of flagella.

[Interactions and regulation (reference wiring, genes placed by orthology)]
* QYM18_05610 [cheA]/QYM18_22550 [cheA] activates QYM18_05600 [cheY]/QYM18_22560 [cheY], QYM18_05640 [cheB]/QYM18_08475 [cheB]/QYM18_22545 [cheB] and QYM18_15655 [cheV]/QYM18_19740 [cheV]/QYM18_22835 [cheV] by phosphorylation.
* QYM18_05640 [cheB]/QYM18_08475 [cheB]/QYM18_22545 [cheB] activates and inhibits QYM18_05370 [mcp] group (QYM18_05370 [mcp], QYM18_05595 [mcp], QYM18_05620 [mcp], QYM18_06500 [mcp], QYM18_09015 [mcp], QYM18_11405 [mcp], QYM18_11705 [mcp], QYM18_13655 [mcp], QYM18_13680 [mcp], QYM18_16485 [mcp], QYM18_17900 [mcp], QYM18_18465 [mcp], QYM18_18585 [mcp], QYM18_19040 [mcp], QYM18_19605 [mcp], QYM18_19690 [mcp], QYM18_00050 [mcp], QYM18_00180 [mcp], QYM18_21560 [mcp], QYM18_21570 [mcp], QYM18_01115 [mcp], QYM18_23185 [mcp], QYM18_23490 [mcp], QYM18_23695 [mcp], QYM18_02885 [mcp], QYM18_03905 [mcp]) and QYM18_17035 [aer]/QYM18_22135 [aer] by demethylation.
* QYM18_17035 [aer]/QYM18_22135 [aer] activates the complex of QYM18_05615 [cheW] group (QYM18_05615 [cheW], QYM18_05625 [cheW], QYM18_22520 [cheW], QYM18_22525 [cheW]) + QYM18_05610 [cheA]/QYM18_22550 [cheA].
* QYM18_05370 [mcp] group activates the complex of QYM18_05615 [cheW] group + QYM18_05610 [cheA]/QYM18_22550 [cheA].
* QYM18_05600 [cheY]/QYM18_22560 [cheY] acts indirectly on the complex of fliN + fliM/QYM18_06760 [fliM] + fliG/QYM18_06740 [fliG].
* The complex of fliN + fliM/QYM18_06760 [fliM] + fliG/QYM18_06740 [fliG] acts indirectly on the complex of motA/QYM18_22540 [motA] + motB/motD/QYM18_08585 [motB].
* QYM18_05635 [cheD] activates QYM18_05370 [mcp] group and QYM18_17035 [aer]/QYM18_22135 [aer].
* cheR/QYM18_05630 [cheR]/QYM18_08470 [cheR] activates and inhibits QYM18_05370 [mcp] group and QYM18_17035 [aer]/QYM18_22135 [aer] by methylation.
* QYM18_22555 [cheZ] inhibits QYM18_05600 [cheY]/QYM18_22560 [cheY] by dephosphorylation.
* fliN inhibits QYM18_05600 [cheY]/QYM18_22560 [cheY] by dephosphorylation.
* D-Ribose activates QYM18_11135 [rbsB].
* Dipeptide activates QYM18_06540 [dppA] group (QYM18_06540 [dppA], QYM18_12005 [dppA], QYM18_12020 [dppA], QYM18_12025 [dppA]).

[Genes]
* QYM18_05370: methyl-accepting chemotaxis protein [K03406]
* QYM18_05595: methyl-accepting chemotaxis protein [K03406]
* QYM18_05620: methyl-accepting chemotaxis protein [K03406]
* QYM18_06500: methyl-accepting chemotaxis protein [K03406]
* QYM18_09015: methyl-accepting chemotaxis protein [K03406]
* QYM18_11405: methyl-accepting chemotaxis protein [K03406]
* QYM18_11705: methyl-accepting chemotaxis protein [K03406]
* QYM18_13655: methyl-accepting chemotaxis protein [K03406]
* QYM18_13680: methyl-accepting chemotaxis protein [K03406]
* QYM18_16485: methyl-accepting chemotaxis protein [K03406]
* QYM18_17900: methyl-accepting chemotaxis protein [K03406]
* QYM18_18465: methyl-accepting chemotaxis protein [K03406]
* QYM18_18585: methyl-accepting chemotaxis protein [K03406]
* QYM18_19040: PAS domain-containing methyl-accepting chemotaxis protein [K03406]
* QYM18_19605: methyl-accepting chemotaxis protein [K03406]
* QYM18_19690: methyl-accepting chemotaxis protein [K03406]
* QYM18_00050: methyl-accepting chemotaxis protein [K03406]
* QYM18_00180: methyl-accepting chemotaxis protein [K03406]
* QYM18_21560: methyl-accepting chemotaxis protein [K03406]
* QYM18_21570: methyl-accepting chemotaxis protein [K03406]
* QYM18_01115: methyl-accepting chemotaxis protein [K03406]
* QYM18_23185: methyl-accepting chemotaxis protein [K03406]
* QYM18_23490: methyl-accepting chemotaxis protein [K03406]
* QYM18_23695: PAS domain-containing methyl-accepting chemotaxis protein [K03406]
* QYM18_02885: methyl-accepting chemotaxis protein [K03406]
* QYM18_03905: methyl-accepting chemotaxis protein [K03406]
* QYM18_17035: PAS domain-containing methyl-accepting chemotaxis protein [K03776]
* QYM18_22135: PAS domain-containing methyl-accepting chemotaxis protein [K03776]
* QYM18_11135: substrate-binding domain-containing protein [K10439]
* QYM18_06540: ABC transporter substrate-binding protein [K12368]
* QYM18_12005: ABC transporter substrate-binding protein [K12368]
* QYM18_12020: ABC transporter substrate-binding protein [K12368]
* QYM18_12025: ABC transporter substrate-binding protein [K12368]
* QYM18_05610: chemotaxis protein CheA [K03407; EC 2.7.13.3]
* QYM18_22550: chemotaxis protein CheA [K03407; EC 2.7.13.3]
* QYM18_05615: chemotaxis protein CheW [K03408]
* QYM18_05625: chemotaxis protein CheW [K03408]
* QYM18_22520: chemotaxis protein CheW [K03408]
* QYM18_22525: chemotaxis protein CheW [K03408]
* QYM18_05600: response regulator [K03413]
* QYM18_22560: chemotaxis response regulator CheY [K03413]
* QYM18_22555: protein phosphatase CheZ [K03414]
* QYM18_05640: chemotaxis response regulator protein-glutamate methylesterase [K03412; EC 3.1.1.61, 3.5.1.44]
* QYM18_08475: chemotaxis protein CheB [K03412; EC 3.1.1.61, 3.5.1.44]
* QYM18_22545: chemotaxis response regulator protein-glutamate methylesterase [K03412; EC 3.1.1.61, 3.5.1.44]
* QYM18_15655: chemotaxis protein CheV [K03415]
* QYM18_19740: chemotaxis protein [K03415]
* QYM18_22835: chemotaxis protein CheV [K03415]
* QYM18_05635: chemotaxis protein CheD [K03411; EC 3.5.1.44]
* QYM18_05630: protein-glutamate O-methyltransferase CheR [K00575; EC 2.1.1.80]
* QYM18_08470: protein-glutamate O-methyltransferase CheR [K00575; EC 2.1.1.80]
* cheR (QYM18_22830): protein-glutamate O-methyltransferase CheR [K00575; EC 2.1.1.80]
* QYM18_06740: FliG C-terminal domain-containing protein [K02410]
* fliG (QYM18_22660): flagellar motor switch protein FliG [K02410]
* QYM18_06760: FliM/FliN family flagellar motor switch protein [K02416]
* fliM (QYM18_22615): flagellar motor switch protein FliM [K02416]
* fliN (QYM18_06765): flagellar motor switch protein FliN [K02417]
* fliN (QYM18_22610): flagellar motor switch protein FliN [K02417]
* motA (QYM18_08580): flagellar motor stator protein MotA [K02556]
* motA (QYM18_10760): flagellar motor stator protein MotA [K02556]
* QYM18_22540: flagellar motor protein [K02556]
* QYM18_08585: flagellar motor protein MotB [K02557]
* motB (QYM18_10765): flagellar motor protein MotB [K02557]
* motD (QYM18_22535): flagellar motor protein MotD [K02557]
